A KEGG organism pathway
Organism: Saccharothrix isguenensis (Prokaryotes > Bacteria > Actinomycetota > Saccharothrix)
Genes are placed on KEGG's reference pathway by orthology. The organism may not use every step.
Only part of this genome's gene assignments is listed here.

Genes:
* ligD (ACRAKI_08880): bifunctional non-homologous end joining protein LigD [K01971; EC 6.5.1.1]
* ligD (ACRAKI_15340): bifunctional non-homologous end joining protein LigD [K01971; EC 6.5.1.1]

This pathway is Non-homologous end-joining - Saccharothrix isguenensis.
KEGG pathway sisg03450
Class: Genetic Information Processing > Replication and repair

Nonhomologous end joining (NHEJ) eliminates DNA double-strand breaks (DSBs) by direct ligation. NHEJ involves binding of the KU heterodimer to double-stranded DNA ends, recruitment of DNA-PKcs (MRX complex in yeast), processing of ends, and recruitment of the DNA ligase IV (LIG4)-XRCC4 complex, which brings about ligation. A recent study shows that bacteria accomplish NHEJ using just two proteins (Ku and DNA ligase), whereas eukaryotes require many factors. NHEJ repairs DSBs at all stages of the cell cycle, bringing about the ligation of two DNA DSBs without the need for sequence homology, and so is error-prone.
